Organism: Aquilegia oxysepala
Source: MapMan bin assignment (PLAZA 5.0)

Genes assigned to this bin (2):
- Aqoxy5G03327
- Aqoxy1G04093

MapMan bin: Cell cycle organisation > organelle division > plastid division > FtsZ prokaryotic-tubulin filaments > component FtsZ1
Identifier: 13.6.1.1.1
Parent bin: Cell cycle organisation > organelle division > plastid division > FtsZ prokaryotic-tubulin filaments
